AGORA2 Prevotella veroralis F0319, a genome-scale metabolic model of Prevotella veroralis F0319: subsystems with one or two reactions
Reactions are grouped by the subsystem they have in other AGORA2 strains.

Aminobenzoate degradation
1. 4 hydroxybenzoate carboxy lyase phenol forming (4HBZCL)
   4-hydroxybenzoate + proton ⇌ Carbon dioxide + Phenol  (cytoplasm)
   Genes: HMPREF0973_RS08460 or WP_039851452.1
2. 4-Nitrophenyl phosphate phosphohydrolase (4NTPPH2), EC 3.1.3.1, 3.1.3.2, 3.1.3.41
   4-nitrophenyl phosphate(2-) + Water → proton + hydrogenphosphate + 4-Hydroxynitrobenzene, p-Nitrophenol  (cytoplasm)
   Genes: HMPREF0973_RS00710 or WP_004381808.1

Tropane, piperidine and pyridine alkaloid biosynthesis
1. acetyl-CoA:pseudotropine O-acetyltransferase (ACCOAOAT)
   Acetyl-CoA + Pseudotropine ⇌ Acetylpseudotropine + Coenzyme A  (cytoplasm)
   Genes: WP_004382731.1
2. acyl-CoA:pseudotropine O-acyltransferase (ACOAOAT)
   Acyl coenzyme A + Pseudotropine ⇌ Coenzyme A + proton + O-Acylpseudotropine  (cytoplasm)
   Genes: WP_004382731.1

Ether lipid metabolism
1. Acyl-CoA:1-O-alk-1-enyl-glycero-3-phosphocholine 2-O-acyltransferase (AGPCAT)
   Acyl coenzyme A + 1-Alkenylglycerophosphocholine ⇌ Choline plasmalogen + Coenzyme A + proton  (cytoplasm)
   Genes: WP_004384645.1

Stilbene, coumarine and lignin synthesis
1. Beta-D-Glucosyl-2-Coumarinate Glucohydrolase (BDG2HCGHD), EC 3.2.1.21
   cis-beta-D-Glucosyl-2-hydroxycinnamate + Water → cis-2-coumarate + D-glucose + proton  (cytoplasm)
   Genes: WP_039851614.1

Atrazine degradation
1. biuret amidohydrolase (BUAMDH)
   Biuret + Water ⇌ Allophanate + Ammonium  (cytoplasm)
   Genes: WP_004382705.1 or HMPREF0973_RS04150
2. Biuret amidohydrolase (BURTADH)
   Biuret + Water + proton ⇌ Carbon dioxide + Ammonium + Urea  (cytoplasm)
   Genes: WP_004382705.1 or HMPREF0973_RS04150

Butanoate metabolism
1. Butyrate kinase, reversible (BUTKr), EC 2.7.2.7
   ATP + Butyrate ⇌ ADP + Butanoyl phosphate  (cytoplasm)
   Genes: WP_004382730.1 or HMPREF0973_RS04245
2. Phosphate butyryltransferase (EC 2.3.1.19) (PBUTT)
   Butanoyl-CoA + hydrogenphosphate ⇌ Butanoyl phosphate + Coenzyme A  (cytoplasm)
   Genes: HMPREF0973_RS04250

C5-branched dibasic acid metabolism
1. (3S)-citryl-CoA oxaloacetate-lyase (acetyl-CoA-forming) (CCOAOAAL)
   (3S)-Citryl-CoA ⇌ Acetyl-CoA + proton + Oxaloacetate  (cytoplasm)
   Genes: HMPREF0973_RS05535 or WP_004383702.1

Cyanoamino acid metabolism
1. Cyanoglycoside glucohydrolase (CGGH)
   Cyanoglucoside + Water ⇌ Cyanohydrin + D-glucose  (cytoplasm)
   Genes: WP_039851614.1
2. (Z)-phenylacetaldehyde-oxime hydro-lyase (PACALDOHL)
   (Z)-Phenylacetaldehyde oxime ⇌ Benzyl cyanide + Water  (cytoplasm)
   Genes: HMPREF0973_RS10465

Benzoate degradation
1. 4-carboxymuconolactone decarboxylase (CMLDC), EC 4.1.1.44
   2-Carboxy-2,5-dihydro-5-oxofuran-2-acetate + proton → 5-Oxo-4,5-dihydrofuran-2-acetate + Carbon dioxide  (cytoplasm)
   Genes: HMPREF0973_RS10620

Toluene degradation
1. 4-Carboxymethyl-4-methylbut-2-en-1,4-olide methylmutase (CMMBMM)
   4-Methylmuconolactone ⇌ 3-Methylmuconolactone  (cytoplasm)
   Genes: WP_004383071.1

Heme synthesis
1. Coproporphyrinogen Oxidase (O2 Required) (CPPPGO), EC 1.3.3.3
   Coproporphyrinogen III + 2 proton + O2 → 2 Carbon dioxide + 2 Water + Protoporphyrinogen IX  (cytoplasm)
   Genes: HMPREF0973_RS06285

Nicotine degradation
1. 2,3-Dimethylmalate pyruvate-lyase (DMMPL)
   2,3-Dimethylmalate ⇌ Propionate + Pyruvate  (cytoplasm)
   Genes: WP_004382423.1

Methane metabolism
1. alpha,beta-Dihydroxyethyl-TPP:formaldehyde glycolaldehydetransferase (FALDGAT)
   alpha,beta-Dihydroxyethyl-ThDP + formaldehyde ⇌ glycerone + proton + Thiamine diphosphate  (cytoplasm)
   Genes: WP_004382280.1
2. D-Xylulose-5-phosphate:formaldehyde glycolaldehydetransferase (X5PGAT)
   formaldehyde + D-xylulose 5-phosphate(2-) ⇌ glycerone + Glyceraldehyde 3-phosphate  (cytoplasm)
   Genes: WP_004382280.1

Squalene and cholesterol synthesis
1. (2E,6E)-farnesyl-diphosphate diphosphate-lyase(alpha-farnesene-forming) (FDPDPL)
   Farnesyl diphosphate ⇌ alpha-Farnesene + Diphosphate  (cytoplasm)
   Genes: WP_004382550.1 or HMPREF0973_RS03520
2. Mevalonate Kinase (ATP) Cytosol (MEVK1c)
   ATP + (R)-mevalonate → (R)-5-phosphonatomevalonate(3-) + ADP + proton  (cytoplasm)
   Genes: HMPREF0973_RS05185 or WP_004382979.1 or HMPREF0973_RS04990

Heparan sulfate degradation
1. B-galactosidase (Lactulose) (GALASE_LACTL)
   Water + Lactulose → D-Fructose + D-Galactose  (cytoplasm)
   Genes: 649761.3.1905_15.peg

tRNA Charging
1. Glutamyl-tRNA synthetase (GLUTRS), EC 6.1.1.17
   ATP + L-glutamate + tRNA (Glu) → AMP + L-Glutamyl-tRNA(Glu) + Diphosphate  (cytoplasm)
   Genes: HMPREF0973_RS09140

Geraniol degradation
1. geranial:NAD+ oxidoreductase (GRNLOR)
   Water + Nicotinamide adenine dinucleotide + trans-Citral ⇌ Geranic acid + 2 proton + Nicotinamide adenine dinucleotide - reduced  (cytoplasm)
   Genes: WP_004382331.1 or HMPREF0973_RS02615
2. 3-hydroxy-3-(4-methylpent-3-en-1-yl)glutaryl-CoA acetate-lyase (HMPGCOAAL)
   3-Hydroxy-3-(4-methylpent-3-en-1-yl)glutaryl-CoA ⇌ 7-Methyl-3-oxo-6-octenoyl-CoA + Acetate  (cytoplasm)
   Genes: WP_004384252.1 or HMPREF0973_RS10305

Tetrahydrobiopterin metabolism
1. GTP Cyclohydrolase I (GTPCI), EC 3.5.4.16
   GTP + Water → 7,8-dihydroneopterin 3-triphosphate(4-) + Formate + proton  (cytoplasm)
   Genes: 649761.3.1747_1.peg

Nitrogen metabolism
1. NADH:hydroxylamine oxidoreductase (HAMNOR)
   Water + Nicotinamide adenine dinucleotide + Ammonium ⇌ 2 proton + Hydroxylamine + Nicotinamide adenine dinucleotide - reduced  (cytoplasm)
   Genes: HMPREF0973_RS01865 or WP_004382134.1

Glycosphingolipid metabolism
1. Beta-Galactosidase (HMR_0819), EC 3.2.1.23
   gibberellin A1(1-) + Water → GA2 + D-Galactose  (cytoplasm)
   Genes: WP_004384442.1 or HMPREF0973_RS11055 or WP_004383993.1 or HMPREF0973_RS02920 or WP_004382409.1 or HMPREF0973_RS09355

Arachidonic acid metabolism
1. Glutathione Peroxidase (HMR_0960), EC 1.11.1.9
   5(S)-HPETE(1-) + 2 Reduced glutathione → 5(S)-HETE + Oxidized glutathione + Water  (cytoplasm)
   Genes: WP_004382601.1 or HMPREF0973_RS03745 or WP_004383670.1 or WP_004383009.1

Bile acid synthesis
1. Propanoyl Coenzyme A C-Acyltransferase cytosolic (HMR_1710c)
   3a,7a-Dihydroxy-5b-24-oxocholestanoyl-CoA + Coenzyme A → chenodeoxycholoyl coenzyme a + Propanoyl-CoA  (cytoplasm)
   Genes: HMPREF0973_RS04065 or WP_004382686.1

Taurine and hypotaurine metabolism
1. 3-Sulfoalanine Carboxy-Lyase (LCYSTCBOXL), EC 4.1.1.15, 4.1.1.29
   L-cysteate(1-) + proton → Carbon dioxide + Taurine  (cytoplasm)
   Genes: WP_004382931.1

Histone phosphorylation
1. [Protein]-L-serine epimerase (LSERE)
   Protein serine ⇌ [Protein]-D-serine  (cytoplasm)
   Genes: HMPREF0973_RS05775 or WP_004383132.1
2. ATP:protein-L-histidine N(pi)-phosphotransferase (PHPT)
   ATP + Protein histidine → ADP + proton + Protein N-pros-phosphohistidine  (cytoplasm)
   Genes: HMPREF0973_RS11890 or WP_004384636.1

Limonene and pinene degradation
1. cis-2-Methyl-5-isopropylhexa-2,5-dienal dehydrogenase (MIPHDDH)
   cis-2-Methyl-5-isopropylhexa-2,5-dienal + Water + Nicotinamide adenine dinucleotide ⇌ cis-2-Methyl-5-isopropylhexa-2,5-dienoic acid + 2 proton + Nicotinamide adenine dinucleotide - reduced  (cytoplasm)
   Genes: WP_004382331.1 or HMPREF0973_RS02615
2. trans-2-Methyl-5-isopropylhexa-2,5-dienal dehydrogenase (TMIPHDH)
   Water + Nicotinamide adenine dinucleotide + trans-2-Methyl-5-isopropylhexa-2,5-dienal ⇌ 2 proton + Nicotinamide adenine dinucleotide - reduced + trans-2-Methyl-5-isopropylhexa-2,5-dienoic acid  (cytoplasm)
   Genes: WP_004382331.1 or HMPREF0973_RS02615

O-glycan degradation
1. Sialidase, Cytosol (Neu2) (NEU23)
   GT1b + Water → N-acetylneuraminate + GD1b  (cytoplasm)
   Genes: HMPREF0973_RS12235 or WP_039851637.1

Unassigned
1. Oxaloacetate Decarboxylase (OAADC), EC 1.1.1.38, 1.1.1.40, 4.1.1.-, 4.1.1.3
   proton + Oxaloacetate → Carbon dioxide + Pyruvate  (cytoplasm)
   Genes: HMPREF0973_RS03310
2. ATP:(R)-Glycerate 3-Phosphotransferase Ec:2.7.1.31 (r0339)
   ATP + D-glycerate → 3-Phospho-D-glycerate + ADP + proton  (cytoplasm)
   Genes: HMPREF0973_RS11670 or WP_004384583.1

Oxidative phosphorylation
1. Inorganic Diphosphatase (PPA), EC 3.6.1.1
   Water + Diphosphate → proton + 2 hydrogenphosphate  (cytoplasm)
2. Inorganic Triphosphatase (PPA2), EC 3.6.1.25
   Water + triphosphate(5-) → proton + hydrogenphosphate + Diphosphate  (cytoplasm)

Isoquinoline alkaloid biosynthesis
1. S-Adenosyl-L-methionine:unsaturated-phospholipid methyltransferase (SALMMT)
   S-Adenosyl-L-methionine + Phospholipid olefinic fatty acid ⇌ S-Adenosyl-L-homocysteine + proton + Phospholipid methylene fatty acid  (cytoplasm)
   Genes: HMPREF0973_RS07425

D-Arginine and D-ornithine metabolism
1. D-threo-2,4-diaminopentanoate:NAD+ oxidoreductase (deaminating) (TDAPNTOR)
   2,4-Diaminopentanoate + Water + Nicotinamide adenine dinucleotide ⇌ 2-Amino-4-oxopentanoate + proton + Nicotinamide adenine dinucleotide - reduced + Ammonium  (cytoplasm)
   Genes: WP_004382400.1
2. D-threo-2,4-diaminopentanoate:NADP+ oxidoreductase(phosphorylating) (TDAPOR)
   2,4-Diaminopentanoate + Water + Nicotinamide adenine dinucleotide phosphate ⇌ 2-Amino-4-oxopentanoate + proton + Nicotinamide adenine dinucleotide phosphate - reduced + Ammonium  (cytoplasm)
   Genes: WP_004382400.1

ROS detoxification
1. hydrogen peroxide reductase (thioredoxin) (THIORDXi), EC 1.11.1.7
   Hydrogen peroxide + Reduced thioredoxin → 2 Water + Oxidized thioredoxin  (cytoplasm)
   Genes: WP_039851113.1 or HMPREF0973_RS08470 or HMPREF0973_RS01280

CoA catabolism
1. ATP:Pantothenate 4-Phosphotransferase (r0679), EC 2.7.1.33
   N-[(R)-pantothenoyl]-L-cysteinate + ATP ⇌ N-((R)-4-Phosphopantothenoyl)-L-cysteine + ADP + proton  (cytoplasm)
   Genes: WP_004383252.1